Organism: Bipolaris maydis C5. Proteins placed by automatic annotation (unreviewed entries).

Other members. Genes: COCHEDRAFT_1212860 (M2U3E2), COCHEDRAFT_1171861 (M2UJC2), COCHEDRAFT_1104760 (M2UNP4), COCHEDRAFT_1203427 (M2UXB1)

Pathway: L-arabinan degradation (glycan metabolism) in Bipolaris maydis C5.
